A KEGG organism pathway
Organism: Providencia manganoxydans (Prokaryotes > Bacteria > Enterobacteria > Providencia)
Projected from a reference pathway through KEGG orthologs, so not all of it need apply to this organism.
Only part of this genome's gene assignments is listed here.

Genes
  gapA (JI723_09600): glyceraldehyde 3-phosphate dehydrogenase (phosphorylating) [K00134; EC 1.2.1.12]

This pathway is Pathogenic Escherichia coli infection - Providencia manganoxydans.
KEGG pathway pmag05130
Class: Human Diseases > Infectious disease: bacterial
